A KEGG organism pathway
Organism: Thiocapsa sp. M50B4 (Prokaryotes > Bacteria > other Gammaproteobacteria > Thiocapsa)
Projected from a reference pathway through KEGG orthologs, so not all of it need apply to this organism.

Reactions
* L-Alanine <=> D-Alanine (R00401, EC 5.1.1.1). Catalysed by alanine racemase: alr (KFB96_10070).
* D-Alanine => D-Alanyl-D-alanine. ATP + 2 D-Alanine <=> ADP + Orthophosphate + D-Alanyl-D-alanine (R01150, EC 6.3.2.4). Catalysed by D-alanine-D-alanine ligase: KFB96_13685.
* D-Glutamine => D-Glutamate. D-Glutamine + H2O <=> D-Glutamate + Ammonia (R01579, EC 3.5.1.2). Catalysed by glutaminase: glsA (KFB96_08555).
* D-Glutamate => UDP-N-acetylmuramoyl-L-alanyl-D-glutamate. ATP + UDP-N-acetylmuramoyl-L-alanine + D-Glutamate <=> ADP + Orthophosphate + UDP-N-acetylmuramoyl-L-alanyl-D-glutamate (R02783, EC 6.3.2.9). Catalysed by UDP-N-acetylmuramoylalanine--D-glutamate ligase: KFB96_13710.
* L-Glutamate <=> D-Glutamate (R00260, EC 5.1.1.3). Catalysed by glutamate racemase: KFB96_13000.
* LL-2,6-Diaminoheptanedioate <=> meso-2,6-Diaminoheptanedioate (R02735, EC 5.1.1.7). Catalysed by diaminopimelate epimerase: dapF (KFB96_14655).
* meso-2,6-Diaminoheptanedioate => L-Lysine. meso-2,6-Diaminoheptanedioate <=> L-Lysine + CO2 (R00451, EC 4.1.1.20). Catalysed by diaminopimelate decarboxylase: lysA (KFB96_14645).

This pathway is D-Amino acid metabolism - Thiocapsa sp. M50B4.
KEGG pathway thim00470
Class: Metabolism > Metabolism of other amino acids
